XMP biosynthesis via de novo pathway in Amycolatopsis balhimycina DSM 5908

Class: Purine metabolism. Proteins placed by automatic annotation (unreviewed entries).

Sub-pathway: XMP from IMP
Step 1 of 1: IMP dehydrogenase (EC 1.1.1.205). Genes: guaB (DMA12_03190, A0A428X4K2)
  IMP + NAD(+) + H2O = XMP + NADH + H(+) [RHEA:11708]
